Organism: Pseudomonas moorei. Proteins placed by automatic annotation (unreviewed entries).

Member. Genes: SAMN04490195_4113 (A0A1H1HG39)
  apo-[aryl-carrier protein] + CoA = holo-[aryl-carrier protein] + adenosine 3',5'-bisphosphate + H(+) [RHEA:48404]
  apo-[peptidyl-carrier protein] + CoA = holo-[peptidyl-carrier protein] + adenosine 3',5'-bisphosphate + H(+) [RHEA:46228]

Pathway: enterobactin biosynthesis (siderophore biosynthesis) in Pseudomonas moorei.
